A KEGG organism pathway
Organism: Nonomuraea coxensis (Prokaryotes > Bacteria > Actinomycetota > Nonomuraea)
Projected from a reference pathway through KEGG orthologs, so not all of it need apply to this organism.

[Reaction sequence 1 (genes listed for only part of it)]
1) L-Aspartate => Iminoaspartate. L-Aspartate + Oxygen <=> Iminoaspartate + Hydrogen peroxide (R00481, EC 1.4.3.16). Catalysed by L-aspartate oxidase: nadB (Nocox_40970).
2) Iminoaspartate => Quinolinate. Quinolinate + 2 H2O + Orthophosphate <=> Iminoaspartate + Glycerone phosphate (R04292, EC 2.5.1.72). Catalysed by quinolinate synthase: nadA (Nocox_14565).
3) Quinolinate => Nicotinate D-ribonucleotide. Reaction R03348. No gene is listed for this step.
4) Nicotinate D-ribonucleotide <=> Deamino-NAD+. ATP + Nicotinate D-ribonucleotide <=> Diphosphate + Deamino-NAD+ (R03005, EC 2.7.7.18). Catalysed by nicotinate-nucleotide adenylyltransferase: nadD (Nocox_31905).
5) Deamino-NAD+ => NAD+. ATP + Deamino-NAD+ + Ammonia <=> AMP + Diphosphate + NAD+ (R00189, EC 6.3.1.5). Catalysed by NAD+ synthase: nadE2 (Nocox_16635). Alternatively: ATP + Deamino-NAD+ + L-Glutamine + H2O <=> AMP + Diphosphate + NAD+ + L-Glutamate (R00257, EC 6.3.5.1). Catalysed by NAD+ synthase (glutamine-hydrolysing): nadE1 (Nocox_14270).

[Further reactions]
  Maleamate => Maleic acid. Maleic acid + Ammonia <=> Maleamate + H2O (R03540, EC 3.5.1.107). Catalysed by maleamate amidohydrolase: nicF2 (Nocox_12475).
  Succinate semialdehyde => Succinate. Succinate semialdehyde + NAD+ + H2O <=> Succinate + NADH + H+ (R00713, EC 1.2.1.16). Catalysed by succinate-semialdehyde dehydrogenase / glutarate-semialdehyde dehydrogenase: gabD1 (Nocox_04645).
  Succinate semialdehyde => Succinate. Succinate semialdehyde + NADP+ + H2O <=> Succinate + NADPH + H+ (R00714, EC 1.2.1.16, 1.2.1.79). Catalysed by succinate-semialdehyde dehydrogenase / glutarate-semialdehyde dehydrogenase: gabD1.
  Nicotinate D-ribonucleotide <=> Nicotinate. Nicotinate D-ribonucleotide + Diphosphate + ADP + Orthophosphate <=> Nicotinate + 5-Phospho-alpha-D-ribose 1-diphosphate + ATP + H2O + H+ (R01724, EC 6.3.4.21). Catalysed by nicotinate phosphoribosyltransferase: pncB1 (Nocox_08270).
  Nicotinate D-ribonucleotide => Nicotinate D-ribonucleoside. Nicotinate D-ribonucleotide + H2O <=> Nicotinate D-ribonucleoside + Orthophosphate (R03346, EC 3.1.3.5). Catalysed by 5'-nucleotidase: yhcR (Nocox_03375); 5'-nucleotidase: nagD (Nocox_17410).
  Nicotinate D-ribonucleoside <=> Nicotinate. Nicotinate D-ribonucleoside + Orthophosphate <=> Nicotinate + alpha-D-Ribose 1-phosphate + H+ (R02295, EC 2.4.2.1). Catalysed by purine-nucleoside phosphorylase: punA (Nocox_05175).
  Deamino-NAD+ => Nicotinate D-ribonucleotide. Deamino-NAD+ + H2O <=> AMP + Nicotinate D-ribonucleotide (R03004, EC 3.6.1.22). Catalysed by NAD+ diphosphatase: nudC2 (Nocox_36290).
  Nicotinamide => Nicotinate. Nicotinamide + H2O <=> Nicotinate + Ammonia (R01268, EC 3.5.1.19). Catalysed by nicotinamidase/pyrazinamidase: nicF1 (Nocox_08265).
  NAD+ => Nicotinamide D-ribonucleotide. NAD+ + H2O <=> AMP + Nicotinamide D-ribonucleotide (R00103, EC 3.6.1.22). Catalysed by NAD+ diphosphatase: nudC2.
  Nicotinamide D-ribonucleotide <=> NAD+. ATP + Nicotinamide D-ribonucleotide <=> Diphosphate + NAD+ (R00137, EC 2.7.7.18). Catalysed by nicotinate-nucleotide adenylyltransferase: nadD.
  NAD+ => NADP+. ATP + NAD+ <=> ADP + NADP+ (R00104, EC 2.7.1.23). Catalysed by NAD+ kinase: ppnK1 (Nocox_17205), ppnK2 (Nocox_27065).
  NAD+ <=> NADP+. NADPH + NAD+ <=> NADP+ + NADH (R00112, EC 1.6.1.1). Catalysed by NAD(P) transhydrogenase: sthA (Nocox_31205).
  NAD+ <=> NADP+. NADPH + NAD+ + H+ <=> NADP+ + NADH + H+ (R13176, EC 7.1.1.1). Catalysed by proton-translocating NAD(P)+ transhydrogenase subunit alpha: pntA1 (Nocox_21215), pntA2 (Nocox_21220); proton-translocating NAD(P)+ transhydrogenase subunit beta: pntB (Nocox_21225).
  Nicotinamide D-ribonucleotide => Nicotinate D-ribonucleotide. Nicotinamide D-ribonucleotide + H2O <=> Nicotinate D-ribonucleotide + Ammonia (R02322, EC 3.5.1.42). Catalysed by nicotinamide-nucleotide amidase: cinA1 (Nocox_10245).
  Nicotinamide D-ribonucleotide => Nicotinamide-beta-riboside. Nicotinamide D-ribonucleotide + H2O <=> Nicotinamide-beta-riboside + Orthophosphate (R02323, EC 3.1.3.5). Catalysed by 5'-nucleotidase: yhcR; 5'-nucleotidase: nagD.
  Nicotinamide-beta-riboside <=> Nicotinamide. Nicotinamide-beta-riboside + Orthophosphate <=> Nicotinamide + alpha-D-Ribose 1-phosphate (R02294, EC 2.4.2.1). Catalysed by purine-nucleoside phosphorylase: punA.

Name of this pathway: Nicotinate and nicotinamide metabolism - Nonomuraea coxensis
KEGG pathway ncx00760
Class: Metabolism > Metabolism of cofactors and vitamins
